A KEGG organism pathway
Organism: Sphingomonas sediminicola (Prokaryotes > Bacteria > Alphaproteobacteria > Sphingomonas)
Derived from the reference map by orthology, which does not show that the pathway is active here.

Genes
  H9L14_14385: peptidylprolyl isomerase [K03767; EC 5.2.1.8]

Name of this pathway: Viral life cycle - HIV-1 - Sphingomonas sediminicola
KEGG pathway ssed03250
Class: Genetic Information Processing > Information processing in viruses
